Organism: Chryseobacterium oleae. Proteins placed by automatic annotation (unreviewed entries).

Sub-pathway: L-histidine from 5-phospho-alpha-D-ribose 1-diphosphate
Step 1 of 9: ATP phosphoribosyltransferase (EC 2.4.2.17). Genes: hisG (SAMN05421594_2340, A0A1I4YDN9)
  1-(5-phospho-beta-D-ribosyl)-ATP + diphosphate = 5-phospho-alpha-D-ribose 1-diphosphate + ATP [RHEA:18473]
Step 3 of 9: phosphoribosyl-AMP cyclohydrolase (EC 3.5.4.19); phosphoribosyl-ATP diphosphatase (EC 3.6.1.31). Genes: hisI (SAMN05421594_2333, A0A1I4YDE1)
  1-(5-phospho-beta-D-ribosyl)-5'-AMP + H2O = 1-(5-phospho-beta-D-ribosyl)-5-[(5-phospho-beta-D-ribosylamino)methylideneamino]imidazole-4-carboxamide [RHEA:20049]
  1-(5-phospho-beta-D-ribosyl)-ATP + H2O = 1-(5-phospho-beta-D-ribosyl)-5'-AMP + diphosphate + H(+) [RHEA:22828]
Step 4 of 9: 1-(5-phosphoribosyl)-5-[(5-phosphoribosylamino)methylideneamino]imidazole-4-carboxamide isomerase (EC 5.3.1.16). Genes: hisA (SAMN05421594_2335, A0A1I4YDN1)
  1-(5-phospho-beta-D-ribosyl)-5-[(5-phospho-beta-D-ribosylamino)methylideneamino]imidazole-4-carboxamide = 5-[(5-phospho-1-deoxy-D-ribulos-1-ylimino)methylamino]-1-(5-phospho-beta-D-ribosyl)imidazole-4-carboxamide [RHEA:15469]
Step 5 of 9: imidazole glycerol-phosphate synthase (EC 4.3.2.10). Genes: SAMN05421594_1141 (A0A1I4WG26), hisF (SAMN05421594_2334, A0A1I4YDK3)
  5-[(5-phospho-1-deoxy-D-ribulos-1-ylimino)methylamino]-1-(5-phospho-beta-D-ribosyl)imidazole-4-carboxamide + L-glutamine = D-erythro-1-(imidazol-4-yl)glycerol 3-phosphate + 5-amino-1-(5-phospho-beta-D-ribosyl)imidazole-4-carboxamide + L-glutamate + H(+) [RHEA:24793]
Step 5 of 9: imidazole glycerol-phosphate synthase (EC 4.3.2.10); glutaminase (EC 3.5.1.2). Genes: hisH (SAMN05421594_1142, A0A1I4WEY3), hisH (SAMN05421594_2336, A0A1I4YES7)
  5-[(5-phospho-1-deoxy-D-ribulos-1-ylimino)methylamino]-1-(5-phospho-beta-D-ribosyl)imidazole-4-carboxamide + L-glutamine = D-erythro-1-(imidazol-4-yl)glycerol 3-phosphate + 5-amino-1-(5-phospho-beta-D-ribosyl)imidazole-4-carboxamide + L-glutamate + H(+) [RHEA:24793]
  L-glutamine + H2O = L-glutamate + NH4(+) [RHEA:15889]
Step 6 of 9: imidazoleglycerol-phosphate dehydratase (EC 4.2.1.19); histidinol-phosphatase (EC 3.1.3.15). Genes: hisB (SAMN05421594_2337, A0A1I4YEB6)
  D-erythro-1-(imidazol-4-yl)glycerol 3-phosphate = 3-(imidazol-4-yl)-2-oxopropyl phosphate + H2O [RHEA:11040]
  L-histidinol phosphate + H2O = L-histidinol + phosphate [RHEA:14465]
Step 7 of 9: histidinol-phosphate transaminase (EC 2.6.1.9). Genes: hisC (SAMN05421594_2338, A0A1I4YEW9)
  L-histidinol phosphate + 2-oxoglutarate = 3-(imidazol-4-yl)-2-oxopropyl phosphate + L-glutamate [RHEA:23744]
Step 9 of 9: histidinol dehydrogenase (EC 1.1.1.23). Genes: hisD (SAMN05421594_2339, A0A1I4YEX8)
  L-histidinol + 2 NAD(+) + H2O = L-histidine + 2 NADH + 3 H(+) [RHEA:20641]

Pathway: L-histidine biosynthesis (amino-acid biosynthesis) in Chryseobacterium oleae.
